Tricarboxylic acid cycle in Pelodiscus sinensis

Class: Carbohydrate metabolism. Proteins placed by automatic annotation (unreviewed entries).

Sub-pathway: isocitrate from oxaloacetate
Step 1 of 2: citrate synthase (unknown stereospecificity) (EC 2.3.3.16); citrate (Si)-synthase (EC 2.3.3.1). Genes: ENSPSIG00000003243.1 (K7F5T9)
  oxaloacetate + acetyl-CoA + H2O = citrate + CoA + H(+) [RHEA:16845]
Step 2 of 2: aconitate hydratase (EC 4.2.1.3). Genes: ENSPSIG00000007077.1 (K7FJ31)
  citrate = D-threo-isocitrate [RHEA:10336]

Sub-pathway: succinate from succinyl-CoA (ligase route)
Step 1 of 1: succinate--CoA ligase (ADP-forming) (EC 6.2.1.5). Genes: SUCLA2 (K7FJC8)
  succinate + ATP + CoA = succinyl-CoA + ADP + phosphate [RHEA:17661]
Step 1 of 1: succinate--CoA ligase (GDP-forming) (EC 6.2.1.4). Genes: SUCLG2 (K7G4X8)
  GTP + succinate + CoA = succinyl-CoA + GDP + phosphate [RHEA:22120]

Sub-pathway: fumarate from succinate (eukaryal route)
Step 1 of 1: succinate dehydrogenase (EC 1.3.5.1). Genes: ENSPSIG00000007382.1 (K7FJ24)
  (S)-malate + a quinone = enol-oxaloacetate + a quinol [RHEA:79831]
  (R)-malate + a quinone = enol-oxaloacetate + a quinol [RHEA:79827]
  a ubiquinone + succinate = a ubiquinol + fumarate [RHEA:13713]

Sub-pathway: (S)-malate from fumarate
Step 1 of 1: fumarate hydratase (EC 4.2.1.2). Genes: ENSPSIG00000005229.1 (K7FCA3)
  (S)-malate = fumarate + H2O [RHEA:12460]

Not placed at a step:
Other members. Genes: Q4QRP3
